Amino acid metabolism > biosynthesis > glutamate family > glutamate-derived amino acids > arginine > carbamoyl phosphate synthetase heterodimer
Magnolia biondii, MapMan bin assignment (PLAZA 5.0)

Identifier: 4.1.1.1.2.1
Parent bin: Amino acid metabolism > biosynthesis > glutamate family > glutamate-derived amino acids > arginine
Child terms with annotated genes: Amino acid metabolism > biosynthesis > glutamate family > glutamate-derived amino acids > arginine > carbamoyl phosphate synthetase heterodimer > large subunit (2); Amino acid metabolism > biosynthesis > glutamate family > glutamate-derived amino acids > arginine > carbamoyl phosphate synthetase heterodimer > small subunit (1)

Amino acid metabolism > biosynthesis > glutamate family > glutamate-derived amino acids > arginine > carbamoyl phosphate synthetase heterodimer > large subunit (2):
MBI17_g19523_MAGBIO MBI17_g43655_MAGBIO

Amino acid metabolism > biosynthesis > glutamate family > glutamate-derived amino acids > arginine > carbamoyl phosphate synthetase heterodimer > small subunit (1):
- MBI07_g22390_MAGBIO
